Pyrimidine salvage in Kutzneria albida DSM 43870

Genome GCF_000525635.1 (Actinomycetota); 10 of 11 orthologous groups present.

- Cdd, Cytidine deaminase (COG0295; EC 3.5.4.5): KALB_RS39440 (WP_025361195.1, 129 aa)
- SsnA, Cytosine deaminase (COG0402; EC 3.5.4.1): KALB_RS03190 (WP_030108332.1, 336 aa), KALB_RS19730 (WP_025357439.1, 419 aa), KALB_RS21145 (WP_025357710.1, 415 aa), KALB_RS22275 (WP_025357929.1, 452 aa), KALB_RS38550 (WP_025361018.1, 439 aa), KALB_RS43020 (WP_025361875.1, 444 aa)
- Upp, Uracil phosphoribosyltransferase (COG0035; EC 2.4.2.9): KALB_RS39335 (WP_025361174.1, 207 aa)
- PyrR, Uracil phosphoribosyltransferase (COG2065; EC 2.4.2.9): KALB_RS13615 (WP_025356268.1, 195 aa)
- Udk, Uridine kinase (COG0572; EC 2.7.1.48): KALB_RS01225 (WP_236650308.1, 156 aa), KALB_RS13380 (WP_025356222.1, 214 aa), KALB_RS32005 (WP_236650068.1, 236 aa)
- DeoA, Thymidine phosphorylase (COG0213; EC 2.4.2.4): KALB_RS39435 (WP_025361194.1, 429 aa)
- NrdB, Ribonucleotide reductase beta subunit (COG0208; EC 1.17.4.1): KALB_RS02890 (WP_025354223.1, 316 aa), KALB_RS16285 (WP_030108172.1, 349 aa)
- NrdA, Ribonucleotide reductase alpha subunit (COG0209; EC 1.17.4.1): KALB_RS16290 (WP_025356776.1, 941 aa), KALB_RS32700 (WP_081789652.1, 952 aa)
- Tdk, Thymidine kinase (COG1435; EC 2.7.1.21): KALB_RS21775 (WP_025357833.1, 229 aa)
- URH1, Pyrimidine-specific ribonucleoside hydrolase (COG1957; EC 3.2.2.8): KALB_RS31340 (WP_025359631.1, 320 aa), KALB_RS36790 (WP_025360680.1, 312 aa)
Not found in this genome: Udp (COG2820)
